(R)-pantothenate biosynthesis in Chitinibacter fontanus

Class: Cofactor biosynthesis. Proteins placed by automatic annotation (unreviewed entries).

Sub-pathway: (R)-pantoate from 3-methyl-2-oxobutanoate
Step 1 of 2: 3-methyl-2-oxobutanoate hydroxymethyltransferase (EC 2.1.2.11). Genes: panB (HZU75_11210, A0A7D5ZHM1)
  (6R)-5,10-methylene-5,6,7,8-tetrahydrofolate + 3-methyl-2-oxobutanoate + H2O = 2-dehydropantoate + (6S)-5,6,7,8-tetrahydrofolate [RHEA:11824]

Sub-pathway: beta-alanine from L-aspartate
Step 1 of 1: aspartate 1-decarboxylase (EC 4.1.1.11). Genes: panD (HZU75_10120, A0A7D5ZD33)
  L-aspartate + H(+) = beta-alanine + CO2 [RHEA:19497]

Sub-pathway: (R)-pantothenate from (R)-pantoate and beta-alanine
Step 1 of 1: pantoate--beta-alanine ligase (AMP-forming) (EC 6.3.2.1). Genes: panC (HZU75_11215, A0A7D5ZKP2)
  (R)-pantoate + beta-alanine + ATP = (R)-pantothenate + AMP + diphosphate + H(+) [RHEA:10912]
